Pathway: Quorum sensing - Streptomyces glaucescens
KEGG pathway sgu02024
Organism: Streptomyces glaucescens (Prokaryotes > Bacteria > Actinomycetota > Streptomyces)
Projected from a reference pathway through KEGG orthologs, so not all of it need apply to this organism.
Class: Cellular Processes > Cellular community - prokaryotes

## Genes
trpE (SGLAU_09265): Anthranilate synthase component 1 [K01657; EC 4.1.3.27]
phzC (SGLAU_17210): putative phospho-2-dehydro-3-deoxyheptonate aldolase [K01626; EC 2.5.1.54]
aroH (SGLAU_09640): Phospho-2-dehydro-3-deoxyheptonate aldolase [K01626; EC 2.5.1.54]
SGLAU_25440: putative phospho-2-dehydro-3-deoxyheptonate aldolase [K01626; EC 2.5.1.54]
phzA (SGLAU_17220): putative isochorismatase [K20261; EC 3.3.2.15]
phzB (SGLAU_17225): Anthranilate synthase, phenazine specific [K13063; EC 2.6.1.86]
SGLAU_09650: Anthranilate synthase, phenazine specific [K13063; EC 2.6.1.86]
SGLAU_31850: ABC transporter, substrate binding protein [K01999]
SGLAU_09075: putative branched-chain amino acid ABC transporter substrate-binding protein [K01999]
SGLAU_15025: lipoprotein [K01999]
SGLAU_30310: branched-chain amino acid ABC transporter [K01997]
SGLAU_09080: putative branched-chain amino acid ABC transporter permease protein [K01997]
SGLAU_30315: branched-chain amino acid ABC transporter permease [K01998]
SGLAU_09085: putative branched-chain amino acid ABC transporter permease protein [K01998]
SGLAU_30305: high-affinity branched-chain amino acid transport ATP-binding protein [K01995]
livG (SGLAU_09090): High-affinity branched-chain amino acid transport ATP-binding protein LivG [K01995]
SGLAU_30300: branched-chain amino acid transport ATP-binding protein [K01996]
livF (SGLAU_09095): High-affinity branched-chain amino acid transport ATP-binding protein LivF [K01996]
SGLAU_08420: pectate lyase [K01728; EC 4.2.2.2]
SGLAU_15935: putative bifunctional pectate lyase/pectinesterase [K01051; EC 3.1.1.11]
SGLAU_30580: ribosomal protein L18 [K01728; EC 4.2.2.2]
SGLAU_02560: long-chain-fatty-acid-CoA ligase [K01897; EC 6.2.1.3]
SGLAU_07410: dicarboxylate-CoA ligase PimA [K01897; EC 6.2.1.3]
SGLAU_11660: long-chain fatty-acid CoA ligase [K01897; EC 6.2.1.3]
fadD15a (SGLAU_09715): Long-chain-fatty-acid-CoA ligase FadD15 [K01897; EC 6.2.1.3]
fadD15b (SGLAU_27600): Long-chain-fatty-acid-CoA ligase FadD15 [K01897; EC 6.2.1.3]
SGLAU_19540: long-chain-fatty-acid-CoA ligase [K01897; EC 6.2.1.3]
crp (SGLAU_18465): cAMP receptor protein [K10914]
SGLAU_20070: Crp/Fnr family transcriptional regulator [K10914]
SGLAU_25530: putative glycoside hydrolase 5 [K01218; EC 3.2.1.78]
SGLAU_28405: glycoside hydrolase family protein [K01218; EC 3.2.1.78]
SGLAU_21930: peptide ABC transporter [K15580]
SGLAU_21935: binding-protein-dependent transport systems inner membrane component [K15581]
SGLAU_21940: oligopeptide ABC transporter integral membrane protein [K15582]
dppD (SGLAU_21945): Dipeptide transport ATP-binding protein [K15583]
dppF (SGLAU_21950): Oligopeptide transport ATP-binding protein [K10823]
SGLAU_06845: solute binding transport lipoprotein [K02035]
SGLAU_06850: lipoprotein oligopeptide binding protein [K02035]
bldKB1 (SGLAU_21920): ABC transporter [K02035]
SGLAU_17305: Periplasmic oligopeptide-binding protein [K02035]
SGLAU_21865: lipoprotein [K02035]
bldKB2 (SGLAU_21880): ABC transporter [K02035]
SGLAU_23510: oligopeptide-binding lipoprotein [K02035]
xp55 (SGLAU_27785): Protein XP55 [K02035]
SGLAU_05360: solute binding transport lipoprotein [K02035]
SGLAU_21915: ABC transporter integral membrane protein [K02033]
bldKC2 (SGLAU_21885): ABC transporter permease [K02033]
SGLAU_23515: oligopeptide transport system integral membrane protein [K02033]
SGLAU_27790: transport permease [K02033]
bldKA1 (SGLAU_21925): ABC transporter permease [K02034]
bldKA2 (SGLAU_21875): ABC transporter permease [K02034]
SGLAU_23505: oligopeptide transport integral membrane protein [K02034]
SGLAU_27795: transport permease [K02034]
appD (SGLAU_23520): Oligopeptide transport ATP-binding protein [K02031]
oppD (SGLAU_21910): Oligopeptide transport ATP-binding protein [K02031]
SGLAU_07010: putative peptide ABC transporter ATP-binding protein [K02031]
SGLAU_27800: ABC transporter [K02031]
oppC (SGLAU_21890): Dipeptide transport ATP-binding protein [K02031]
SGLAU_27805: ABC transporter ATP-binding protein [K02032]
SGLAU_21895: putative peptide ABC transporter ATP-binding protein y4tS [K02032]
appF (SGLAU_23525): Oligopeptide transport ATP-binding protein [K02032]
SGLAU_17020: Membrane protein insertase [K03217]
SGLAU_12960: insertase [K03217]
SGLAU_26070: putative protease [K14645; EC 3.4.21.-]
SGLAU_31005: bifunctional preprotein translocase subunit SecD/SecF [K12257]
SGLAU_19990: preprotein translocase subunit SecE [K03073]
SGLAU_08725: putative membrane protein [K03075]
secY (SGLAU_20230): Protein translocase subunit SecY [K03076]
SGLAU_06115: secreted protein [K03210]
secA1 (SGLAU_13630): Protein translocase subunit SecA 1 [K03070; EC 7.4.2.8]
ftsY (SGLAU_24115): Signal recognition particle receptor FtsY [K03110]
ffh (SGLAU_24145): Signal recognition particle protein [K03106; EC 3.6.5.4]
plcN (SGLAU_27995): Non-hemolytic phospholipase C [K01114; EC 3.1.4.3]
